Nucleotide Metabolism in Bartonella grahamii as4aup
Subsystem of EMBL GEMs Bartonella grahamii as4aup, a genome-scale metabolic model of Bartonella grahamii as4aup. It holds 3 reactions and 3 genes.
The model file names no subsystems; reactions are grouped by the subsystem or pathway that their identifiers have in BiGG, VMH, KEGG or MetaCyc, so a group may be only a fragment of its pathway.

1. Adenylate kinase (Inorganic triphosphate), EC 2.7.4.3
   AMP + Inorganic triphosphate <=> ADP + Diphosphate  (cytosol)
   Genes: WP_015856570.1

2. CTP synthase  NH3, EC 6.3.4.2
   ATP + Ammonium + UTP => ADP + CTP + 2 H+ + Phosphate  (cytosol)
   Genes: WP_012754994.1

3. 5-Methylcytosine aminohydrolase, EC 3.5.4.1
   H+ + H2O + 5-Methylcytosine <=> Ammonium + Thymine  (cytosol)
   Genes: WP_012754668.1